# Phytohormone action > strigolactone > biosynthesis > carotenoid cleavage dioxygenase (CCD7)

Organism: Triticum dicoccoides
Source: MapMan bin assignment (PLAZA 5.0)

Genes assigned to this bin (2):
- LOC119351838 (carotenoid cleavage dioxygenase 7, chloroplastic-like)
- LOC119361072 (carotenoid cleavage dioxygenase 7, chloroplastic-like)

Identifier: 11.9.1.2
Parent bin: Phytohormone action > strigolactone > biosynthesis
